Organism: Cucumis sativus L.
Source: MapMan bin assignment (PLAZA 5.0)

Genes assigned to this bin (1):
- CsaV3_2G004570

MapMan bin: Protein homeostasis > ubiquitin-proteasome system > membrane-associated protein degradation > ER-associated protein degradation (ERAD) > HRD1 E3 ubiquitin ligase complex > E3 ubiquitin ligase component HRD1
Identifier: 19.2.4.2.1.1
Parent bin: Protein homeostasis > ubiquitin-proteasome system > membrane-associated protein degradation > ER-associated protein degradation (ERAD) > HRD1 E3 ubiquitin ligase complex
